Organism: Streptomyces roseus. Proteins placed by automatic annotation (unreviewed entries).

Sub-pathway: ppGpp from GTP
Step 1 of 2: GTP diphosphokinase (EC 2.7.6.5). Genes: ACS04_19350 (A0A0J7AGI8)
  GTP + ATP = guanosine 3'-diphosphate 5'-triphosphate + AMP [RHEA:22088]

Pathway: ppGpp biosynthesis (purine metabolism) in Streptomyces roseus.
